Ubiquinone biosynthesis in Allochromatium vinosum DSM 180

Class: Cofactor biosynthesis. Proteins placed by automatic annotation (unreviewed entries).

Member: 4-hydroxybenzoate polyprenyltransferase (EC 2.5.1.39). Genes: ubiA (Alvin_0488, D3RNT5)
  all-trans-octaprenyl diphosphate + 4-hydroxybenzoate = 4-hydroxy-3-(all-trans-octaprenyl)benzoate + diphosphate [RHEA:27782]
Member: 2-methoxy-6-polyprenyl-1,4-benzoquinol methylase (EC 2.1.1.201); demethylmenaquinone methyltransferase (EC 2.1.1.163). Genes: ubiE (Alvin_2976, D3RRG5)
  a 2-methoxy-6-(all-trans-polyprenyl)benzene-1,4-diol + S-adenosyl-L-methionine = a 5-methoxy-2-methyl-3-(all-trans-polyprenyl)benzene-1,4-diol + S-adenosyl-L-homocysteine + H(+) [RHEA:28286]
  a 2-demethylmenaquinol + S-adenosyl-L-methionine = a menaquinol + S-adenosyl-L-homocysteine + H(+) [RHEA:42640]
Member: 4-hydroxy-3-polyprenylbenzoate decarboxylase (EC 4.1.1.98). Genes: ubiD (Alvin_0304, D3RMK9)
  a 4-hydroxy-3-(all-trans-polyprenyl)benzoate + H(+) = a 2-(all-trans-polyprenyl)phenol + CO2 [RHEA:41680]
Member: 3-demethylubiquinol 3-O-methyltransferase (EC 2.1.1.64); 2-polyprenyl-6-hydroxyphenol methylase (EC 2.1.1.222). Genes: ubiG (Alvin_0579, D3RP19), ubiG (Alvin_1994, D3RUQ9)
  a 3-demethylubiquinol + S-adenosyl-L-methionine = a ubiquinol + S-adenosyl-L-homocysteine + H(+) [RHEA:44380]
  a 3-(all-trans-polyprenyl)benzene-1,2-diol + S-adenosyl-L-methionine = a 2-methoxy-6-(all-trans-polyprenyl)phenol + S-adenosyl-L-homocysteine + H(+) [RHEA:31411]
Member: 3-demethoxyubiquinol 3-hydroxylase (EC 1.14.99.60). Genes: coq7 (Alvin_0173, D3RVL5)
  a 5-methoxy-2-methyl-3-(all-trans-polyprenyl)benzene-1,4-diol + AH2 + O2 = a 3-demethylubiquinol + A + H2O [RHEA:50908]
Other members. Genes: ubiK (Alvin_2325, D3RMV4), Alvin_2906 (D3RR98), Alvin_2907 (D3RR99), ubiB (Alvin_2974, D3RRG3), ubiJ (Alvin_2975, D3RRG4), ubiU (Alvin_1065, D3RRV0), ubiV (Alvin_1066, D3RRV1), ubiT (Alvin_1393, D3RT19)
